A KEGG organism pathway
Organism: Aquimarina muelleri (Prokaryotes > Bacteria > Bacteroidota > Aquimarina)
Projected from a reference pathway through KEGG orthologs, so not all of it need apply to this organism.
Only part of this genome's gene assignments is listed here.

## Genes
  thiS (ACSTS3_19330): sulfur carrier protein [K03154]
  moaA (ACSTS3_20210): GTP 3',8-cyclase [K03639; EC 4.1.99.22]

The pathway described above: Sulfur relay system - Aquimarina muelleri
KEGG pathway amue04122
Class: Genetic Information Processing > Folding, sorting and degradation
